MapMan bin: Amino acid metabolism > degradation > branched-chain amino acid > 3-hydroxyisobutyryl-CoA hydrolase (CHY)
Species: Miscanthus sinensis
Database: MapMan bin assignment (PLAZA 5.0)
Identifier: 4.2.7.4
Parent bin: Amino acid metabolism > degradation > branched-chain amino acid

Genes assigned to this bin (3):
- Misin02G276700
- Misin02G264300
- Misin06G001700
